AGORA2 Brevibacillus agri BAB 2500: Fructose and mannose metabolism
Organism: Brevibacillus agri BAB 2500
12 reactions and 16 genes.

1. mannitol-1-phosphate 5-dehydrogenase (M1PD), EC 1.1.1.17
   D-Mannitol 1-phosphate + Nicotinamide adenine dinucleotide <-> D-Fructose 6-phosphate + proton + Nicotinamide adenine dinucleotide - reduced  (cytosol)
   Genes: ((g.25856.CDS.887)) or ((g.25856.CDS.887))

2. Mannose-6-Phosphate Isomerase (MAN6PI), EC 5.3.1.8
   D-Mannose 6-phosphate <-> D-Fructose 6-phosphate  (cytosol)
   Genes: g.25856.CDS.4774 or g.25856.CDS.2153 or g.25856.CDS.3751

3. UTP:D-Fructose-6-Phosphate 1-Phosphotransferase (r0191)
   D-Fructose 6-phosphate + UTP -> D-Fructose 1,6-bisphosphate + proton + UDP  (cytosol)
   Genes: g.25856.CDS.479 or g.25856.CDS.20

4. mannose-1-phosphate guanylyltransferase (MAN1PT), EC 2.7.7.13
   GTP + proton + D-Mannose 1-phosphate -> GDP-alpha-D-mannose(2-) + Diphosphate  (cytosol)
   Genes: ((g.25856.CDS.3957)) or ((g.25856.CDS.3957))

5. GDP-D-Mannose Dehydratase (GMAND), EC 4.2.1.47
   GDP-alpha-D-mannose(2-) -> GDP-4-dehydro-6-deoxy-alpha-D-mannose(2-) + Water  (cytosol)
   Genes: g.25856.CDS.3850

6. Mannose-1-Phosphate Guanylyltransferase (GDP) (MAN1PT2), EC 2.7.7.22
   GDP + proton + D-Mannose 1-phosphate -> GDP-alpha-D-mannose(2-) + hydrogenphosphate  (cytosol)
   Genes: ((g.25856.CDS.3955)) or ((g.25856.CDS.3955))

7. Phosphomannomutase (PMANM), EC 5.4.2.8
   D-Mannose 1-phosphate <-> D-Mannose 6-phosphate  (cytosol)
   Genes: g.25856.CDS.3957 or g.25856.CDS.3154

8. xylose isomerase (XYLI2), EC 5.3.1.5
   D-glucose <-> D-Fructose  (cytosol)
   Genes: g.25856.CDS.1137

9. Hexokinase (D-Fructose:ATP) (HEX7), EC 2.7.1.1, 2.7.1.4
   ATP + D-Fructose -> ADP + D-Fructose 6-phosphate + proton  (cytosol)
   Genes: g.25856.CDS.3640

10. Ketohexokinase (KHK), EC 2.7.1.3
   ATP + D-Fructose -> ADP + D-Fructose 1-phosphate + proton  (cytosol)
   Genes: g.25856.CDS.3678

11. D-Fructose 1-Phosphate D-Glyceraldehyde-3-Phosphate-Lyase (FBA2), EC 4.1.2.13
   D-Fructose 1-phosphate <-> Dihydroxyacetone phosphate + D-Glyceraldehyde  (cytosol)
   Genes: g.25856.CDS.664 or g.25856.CDS.234

12. Triokinase (TRIOK), EC 2.7.1.28
   ATP + D-Glyceraldehyde -> ADP + Glyceraldehyde 3-phosphate + proton  (cytosol)
   Genes: g.25856.CDS.3236